# RNA processing > organelle machinery > post-transcriptional gene expression regulation > plastidial transcript stability factor (HCF152)

Organism: Dioscorea dumetorum
Source: MapMan bin assignment (PLAZA 5.0)

Genes assigned to this bin (2):
- DDU666G0005
- DDU743G0215

Identifier: 16.11.5.4
Parent bin: RNA processing > organelle machinery > post-transcriptional gene expression regulation
